Pathway: Histidine metabolism - Macrococcus psychrotolerans
KEGG pathway mpsh00340
Organism: Macrococcus psychrotolerans (Prokaryotes > Bacteria > Bacilli > Macrococcus)
Genes are placed on KEGG's reference pathway by orthology. The organism may not use every step.
Only part of this genome's gene assignments is listed here.
Class: Metabolism > Amino acid metabolism

Histidine degradation, histidine => N-formiminoglutamate => glutamate (module M00045, complete in this genome):
1) L-Histidine => Urocanate. L-Histidine <=> Urocanate + Ammonia (R01168, EC 4.3.1.3). Catalysed by histidine ammonia-lyase: hutH (QA539_07285).
2) Urocanate => 4-Imidazolone-5-propanoate. 4-Imidazolone-5-propanoate <=> Urocanate + H2O (R02914, EC 4.2.1.49). Catalysed by urocanate hydratase: hutU (QA539_07630).
3) 4-Imidazolone-5-propanoate => N-Formimino-L-glutamate. 4-Imidazolone-5-propanoate + H2O <=> N-Formimino-L-glutamate (R02288, EC 3.5.2.7). Catalysed by imidazolonepropionase: hutI (QA539_07625).
4) N-Formimino-L-glutamate => N-Formyl-L-glutamate. Reaction R02286.
5) N-Formyl-L-glutamate => L-Glutamate. Reaction R00525.
- Alternative to steps 4-5: N-Formimino-L-glutamate => L-Glutamate. N-Formimino-L-glutamate + H2O <=> L-Glutamate + Formamide (R02285, EC 3.5.3.8). Catalysed by formiminoglutamase: hutG (QA539_07640).

Further reactions:
- 3-(Imidazol-4-yl)-2-oxopropyl phosphate <=> L-Histidinol phosphate. L-Histidinol phosphate + 2-Oxoglutarate <=> 3-(Imidazol-4-yl)-2-oxopropyl phosphate + L-Glutamate (R03243, EC 2.6.1.9). Catalysed by histidinol-phosphate aminotransferase: hisC (QA539_02655).
- Imidazole-4-acetaldehyde => Imidazole-4-acetate. Imidazole-4-acetaldehyde + NAD+ + H2O <=> Imidazole-4-acetate + NADH + H+ (R04065, EC 1.2.1.3). Catalysed by aldehyde dehydrogenase (NAD+): QA539_02225.

Modules complete in this genome:
- Histidine degradation, histidine => N-formiminoglutamate => glutamate (M00045)
